TCA cycle in Loktanella rosea DSM 29591
Subsystem of EMBL GEMs Loktanella rosea DSM 29591, a genome-scale metabolic model of Loktanella rosea DSM 29591. It holds 3 reactions and 4 genes.
The model file names no subsystems; reactions are grouped by the subsystem or pathway that their identifiers have in BiGG, VMH, KEGG or MetaCyc, so a group may be only a fragment of its pathway.

reaction | equation | compartment | EC | gene rule | PMID
PC: Pyruvate carboxylase | ATP + Bicarbonate + Pyruvate → ADP + H+ + Oxaloacetate + Phosphate | cytosol | 6.4.1.1 | WP_076658881.1 | -
PDHcr: Pyruvate dehydrogenase (dihydrolipoamide dehydrogenase) reversible | Nicotinamide adenine dinucleotide + Dihydrolipoamide → H+ + Nicotinamide adenine dinucleotide - reduced + Lipoamide | cytosol | 1.8.1.4 | WP_076658181.1 or WP_076659442.1 | -
AKGDa: Oxoglutarate dehydrogenase (lipoamide) | 2-Oxoglutarate + H+ + Lipoamide ⇌ CO2 + S Succinyldihydrolipoamide | cytosol | 1.2.4.2 | WP_076659437.1 | -

Genes: WP_076659437.1, WP_076658881.1, WP_076658181.1, WP_076659442.1